Organism: Malus domestica
Source: MapMan bin assignment (PLAZA 5.0)

Genes assigned to this bin (2):
- MD13G1001400
- MD16G1004700

MapMan bin: Protein modification > phosphorylation > protein serine/threonine phosphatase superfamily > PPP Fe-Zn-dependent phosphatase families > PP6-class phosphatase
Identifier: 18.4.25.1.5
Parent bin: Protein modification > phosphorylation > protein serine/threonine phosphatase superfamily > PPP Fe-Zn-dependent phosphatase families
